Pantothenate and CoA biosynthesis - Blastomonas sp. RAC04
KEGG pathway blas00770
Organism: Blastomonas sp. RAC04 (Prokaryotes > Bacteria > Alphaproteobacteria > Blastomonas)
Projected from a reference pathway through KEGG orthologs, so not all of it need apply to this organism.
Class: Metabolism > Metabolism of cofactors and vitamins

Coenzyme A biosynthesis, pantothenate => CoA (module M00120, complete in this genome)
Step 1: Pantothenate => D-4'-Phosphopantothenate. ATP + Pantothenate <=> ADP + D-4'-Phosphopantothenate (R03018, EC 2.7.1.33). Catalysed by type III pantothenate kinase: coaX (BSY18_879).
Step 2: D-4'-Phosphopantothenate => (R)-4'-Phosphopantothenoyl-L-cysteine. CTP + D-4'-Phosphopantothenate + L-Cysteine <=> CMP + Diphosphate + (R)-4'-Phosphopantothenoyl-L-cysteine (R04231, EC 6.3.2.5). Catalysed by phosphopantothenoylcysteine decarboxylase / phosphopantothenate---cysteine ligase: coaBC (BSY18_2193).
Step 3: (R)-4'-Phosphopantothenoyl-L-cysteine => Pantetheine 4'-phosphate. (R)-4'-Phosphopantothenoyl-L-cysteine <=> Pantetheine 4'-phosphate + CO2 (R03269, EC 4.1.1.36). Catalysed by phosphopantothenoylcysteine decarboxylase / phosphopantothenate---cysteine ligase: coaBC.
Step 4: Pantetheine 4'-phosphate <=> Dephospho-CoA. ATP + Pantetheine 4'-phosphate <=> Diphosphate + Dephospho-CoA (R03035, EC 2.7.7.3). Catalysed by pantetheine-phosphate adenylyltransferase: coaD (BSY18_2071).
Step 5: Dephospho-CoA => CoA. ATP + Dephospho-CoA <=> ADP + CoA (R00130, EC 2.7.1.24). Catalysed by dephospho-CoA kinase: coaE (BSY18_2992).

Pantothenate biosynthesis, valine/L-aspartate => pantothenate (module M00119, partly present)
Step 1: L-Valine <=> 3-Methyl-2-oxobutanoic acid. L-Valine + 2-Oxoglutarate <=> 3-Methyl-2-oxobutanoic acid + L-Glutamate (R01214, EC 2.6.1.42). Catalysed by branched-chain amino acid aminotransferase: ilvE (BSY18_163).
Step 2: 3-Methyl-2-oxobutanoic acid => 2-Dehydropantoate. 5,10-Methylenetetrahydrofolate + 3-Methyl-2-oxobutanoic acid + H2O <=> Tetrahydrofolate + 2-Dehydropantoate (R01226, EC 2.1.2.11). Catalysed by 3-methyl-2-oxobutanoate hydroxymethyltransferase: panB (BSY18_1182).
Step 3: 2-Dehydropantoate <=> (R)-Pantoate. (R)-Pantoate + NADP+ <=> 2-Dehydropantoate + NADPH + H+ (R02472, EC 1.1.1.169). Catalysed by 2-dehydropantoate 2-reductase: BSY18_3473, BSY18_3532.
Step 4: New starting compound: L-Aspartate => beta-Alanine. Reaction R00489. No gene is listed for this step.
Step 5: (R)-Pantoate + beta-Alanine => Pantothenate. ATP + (R)-Pantoate + beta-Alanine <=> AMP + Diphosphate + Pantothenate (R02473, EC 6.3.2.1). Catalysed by pantoate--beta-alanine ligase: panC (BSY18_1659).

Further reactions
* 3-Aminopropanal => beta-Alanine. 3-Aminopropanal + NAD+ + H2O <=> beta-Alanine + NADH + H+ (R00904, EC 1.2.1.3). Catalysed by aldehyde dehydrogenase (NAD+): BSY18_2500, BSY18_3661, BSY18_760, BSY18_798.
* Pantetheine 4'-phosphate <=> Dephospho-CoA. Dephospho-CoA + H2O <=> Pantetheine 4'-phosphate + AMP (R03036, EC 3.6.1.9). Catalysed by nucleoside triphosphate diphosphatase: BSY18_1071.
* CoA + Apo-[acyl-carrier protein] => Acyl-carrier protein + Adenosine 3',5'-bisphosphate. CoA + Apo-[acyl-carrier protein] <=> Adenosine 3',5'-bisphosphate + Acyl-carrier protein (R01625, EC 2.7.8.7). Catalysed by holo-[acyl-carrier protein] synthase: acpS (BSY18_518).
* Pyruvate => (S)-2-Acetolactate. (S)-2-Acetolactate + CO2 <=> 2 Pyruvate (R00226, EC 2.2.1.6). Catalysed by acetolactate synthase I/II/III large subunit: BSY18_1442, ilvB (BSY18_41), BSY18_462, BSY18_769; acetolactate synthase I/III small subunit: ilvN (BSY18_40).
* (S)-2-Acetolactate => (R)-2,3-Dihydroxy-3-methylbutanoate. (R)-2,3-Dihydroxy-3-methylbutanoate + NADP+ <=> (S)-2-Acetolactate + NADPH + H+ (R04439, EC 1.1.1.86). Catalysed by ketol-acid reductoisomerase: ilvC (BSY18_39).
* (R)-2,3-Dihydroxy-3-methylbutanoate => 3-Methyl-2-oxobutanoic acid. (R)-2,3-Dihydroxy-3-methylbutanoate <=> 3-Methyl-2-oxobutanoic acid + H2O (R04441, EC 4.2.1.9). Catalysed by dihydroxy-acid dehydratase: ilvD (BSY18_975).
* Pantetheine => Pantetheine 4'-phosphate. ATP + Pantetheine <=> ADP + Pantetheine 4'-phosphate (R02971, EC 2.7.1.33). Catalysed by type III pantothenate kinase: coaX.
* N-((R)-Pantothenoyl)-L-cysteine => (R)-4'-Phosphopantothenoyl-L-cysteine. ATP + N-((R)-Pantothenoyl)-L-cysteine <=> ADP + (R)-4'-Phosphopantothenoyl-L-cysteine (R04391, EC 2.7.1.33). Catalysed by type III pantothenate kinase: coaX.

Modules complete in this genome
* Valine/isoleucine biosynthesis, pyruvate => valine / 2-oxobutanoate => isoleucine (M00019)
* Coenzyme A biosynthesis, pantothenate => CoA (M00120)
